Pathway: Cysteine and methionine metabolism - Neisseria shayeganii
KEGG pathway nsg00270
Organism: Neisseria shayeganii (Prokaryotes > Bacteria > Betaproteobacteria > Neisseria)
Derived from the reference map by orthology, which does not show that the pathway is active here.
Class: Metabolism > Amino acid metabolism

Cysteine and methionine are sulfur-containing amino acids. Cysteine is synthesized from serine through different pathways in different organism groups. In bacteria and plants, cysteine is converted from serine (via acetylserine) by transfer of hydrogen sulfide. In animals, methionine-derived homocysteine is used as sulfur source and its condensation product with serine (cystathionine) is converted to cysteine. Cysteine is metabolized to pyruvate in multiple routes. Methionine is an essential amino acid, which animals cannot synthesize. In bacteria and plants, methionine is synthesized from aspartate. S-Adenosylmethionine (SAM), synthesized from methionine and ATP, is a methyl group donor in many important transfer reactions including DNA methylation for regulation of gene expression. SAM may also be used to regenerate methionine in the methionine salvage pathway.

Cysteine biosynthesis, serine => cysteine (module M00021, complete in this genome)
(1) L-Serine <=> O-Acetyl-L-serine. L-Serine + Acetyl-CoA <=> O-Acetyl-L-serine + CoA (R00586, EC 2.3.1.30). Catalysed by serine O-acetyltransferase: cysE (H3L94_02950).
(2) O-Acetyl-L-serine + Hydrogen sulfide => L-Cysteine. O-Acetyl-L-serine + Hydrogen sulfide <=> L-Cysteine + Acetate (R00897, EC 2.5.1.47). Catalysed by cysteine synthase: cysK (H3L94_02520).

Methionine biosynthesis, aspartate => homoserine => methionine (module M00017, partly present)
(1) L-Aspartate => 4-Phospho-L-aspartate. ATP + L-Aspartate <=> ADP + 4-Phospho-L-aspartate (R00480, EC 2.7.2.4). Catalysed by aspartate kinase: H3L94_05985.
(2) 4-Phospho-L-aspartate => L-Aspartate 4-semialdehyde. L-Aspartate 4-semialdehyde + Orthophosphate + NADP+ <=> 4-Phospho-L-aspartate + NADPH + H+ (R02291, EC 1.2.1.11). Catalysed by aspartate-semialdehyde dehydrogenase: asd (H3L94_09645).
(3) L-Aspartate 4-semialdehyde <=> L-Homoserine. L-Homoserine + NAD+ <=> L-Aspartate 4-semialdehyde + NADH + H+ (R01773, EC 1.1.1.3). Catalysed by homoserine dehydrogenase: H3L94_05900. Alternatively: L-Homoserine + NADP+ <=> L-Aspartate 4-semialdehyde + NADPH + H+ (R01775, EC 1.1.1.3). Catalysed by homoserine dehydrogenase: H3L94_05900.
(4) L-Homoserine <=> O-Succinyl-L-homoserine. Succinyl-CoA + L-Homoserine <=> CoA + O-Succinyl-L-homoserine (R01777, EC 2.3.1.46). Catalysed by homoserine O-acetyltransferase/O-succinyltransferase: H3L94_03780.
(5) O-Succinyl-L-homoserine => L-Cystathionine. Reaction R03260. No gene is listed for this step.
(6) From the product of step 3: L-Homoserine => O-Phospho-L-homoserine. Reaction R01771. No gene is listed for this step.
(7) O-Phospho-L-homoserine => L-Cystathionine. Reaction R13363. No gene is listed for this step.
(8) L-Cystathionine => L-Homocysteine. Reaction R01286. No gene is listed for this step.
(9) L-Homocysteine => L-Methionine. 5-Methyltetrahydropteroyltri-L-glutamate + L-Homocysteine <=> Tetrahydropteroyltri-L-glutamate + L-Methionine (R04405, EC 2.1.1.14). Catalysed by 5-methyltetrahydropteroyltriglutamate--homocysteine methyltransferase: metE (H3L94_11245).

Cysteine biosynthesis, methionine => cysteine (module M00609, partly present)
(1) L-Methionine => S-Adenosyl-L-methionine. Orthophosphate + Diphosphate + S-Adenosyl-L-methionine <=> ATP + L-Methionine + H2O (R00177, EC 2.5.1.6). Catalysed by S-adenosylmethionine synthetase: H3L94_10010.
(2) S-Adenosyl-L-methionine => S-Adenosyl-L-homocysteine. Reaction R10404. No gene is listed for this step.
(3) S-Adenosyl-L-homocysteine => S-Ribosyl-L-homocysteine. S-Adenosyl-L-homocysteine + H2O <=> S-Ribosyl-L-homocysteine + Adenine (R00194, EC 3.2.2.9). Catalysed by adenosylhomocysteine nucleosidase: H3L94_02015.
(4) S-Ribosyl-L-homocysteine => L-Homocysteine. S-Ribosyl-L-homocysteine <=> (S)-4,5-Dihydroxypentane-2,3-dione + L-Homocysteine (R01291, EC 4.4.1.21). Catalysed by S-ribosylhomocysteine lyase: luxS (H3L94_09505).
(5) L-Homocysteine => L-Cystathionine. Reaction R10305. No gene is listed for this step.
(6) L-Cystathionine <=> L-Cysteine. Reaction R01001. No gene is listed for this step.

Further reactions
S-Adenosyl-L-methionine => S-Adenosylmethioninamine. S-Adenosyl-L-methionine + H+ <=> S-Adenosylmethioninamine + CO2 (R00178, EC 4.1.1.50). Catalysed by S-adenosylmethionine decarboxylase: speD (H3L94_01335).
S-Adenosylmethioninamine => 5'-Methylthioadenosine. S-Adenosylmethioninamine + Putrescine <=> 5'-Methylthioadenosine + Spermidine (R01920, EC 2.5.1.16). Catalysed by spermidine synthase: H3L94_01930, H3L94_03645.
5'-Methylthioadenosine => 5-Methylthio-D-ribose. 5'-Methylthioadenosine + H2O <=> Adenine + 5-Methylthio-D-ribose (R01401, EC 3.2.2.9). Catalysed by adenosylhomocysteine nucleosidase: H3L94_02015.
5'-Methylthioadenosine => S-Methyl-5-thio-D-ribose 1-phosphate. 5'-Methylthioadenosine + Orthophosphate <=> Adenine + S-Methyl-5-thio-D-ribose 1-phosphate (R01402, EC 2.4.2.28). Catalysed by purine-nucleoside/S-methyl-5'-thioadenosine phosphorylase / adenosine deaminase: pgeF (H3L94_09520).
4-Methylthio-2-oxobutanoic acid => L-Methionine. 4-Methylthio-2-oxobutanoic acid + L-Glutamate <=> L-Methionine + 2-Oxoglutarate (R07396, EC 2.6.1.57). Catalysed by aromatic-amino-acid transaminase: H3L94_09225.
Methanethiol => L-Methionine. O-Acetyl-L-homoserine + Methanethiol <=> L-Methionine + Acetate (R00651, EC 2.5.1.49). Catalysed by O-acetylhomoserine (thiol)-lyase: H3L94_05780.
L-Homoserine => O-Acetyl-L-homoserine. Acetyl-CoA + L-Homoserine <=> CoA + O-Acetyl-L-homoserine (R01776, EC 2.3.1.31). Catalysed by homoserine O-acetyltransferase/O-succinyltransferase: H3L94_03780.
O-Acetyl-L-homoserine => L-Homocysteine. O-Acetyl-L-homoserine + Hydrogen sulfide <=> L-Homocysteine + Acetate (R01287, EC 2.5.1.49). Catalysed by O-acetylhomoserine (thiol)-lyase: H3L94_05780.
O-Acetyl-L-homoserine => L-Homocysteine. O-Acetyl-L-homoserine + Thiosulfate + Thioredoxin + H+ <=> L-Homocysteine + Sulfite + Thioredoxin disulfide + Acetate (R02026). Catalysed by O-acetylhomoserine (thiol)-lyase: H3L94_05780.
2-Oxobutanoate <=> (S)-2-Aminobutanoate. (S)-2-Aminobutanoate + 2-Oxoglutarate <=> 2-Oxobutanoate + L-Glutamate (R10991, EC 2.6.1.42). Catalysed by branched-chain amino acid aminotransferase: ilvE (H3L94_06190).
(S)-2-Aminobutanoate => gamma-L-Glutamyl-L-2-aminobutyrate. ATP + L-Glutamate + (S)-2-Aminobutanoate <=> ADP + Orthophosphate + gamma-L-Glutamyl-L-2-aminobutyrate (R10993, EC 6.3.2.2). Catalysed by glutamate---cysteine ligase: gshA (H3L94_07390).
gamma-L-Glutamyl-L-2-aminobutyrate => Ophthalmate. ATP + gamma-L-Glutamyl-L-2-aminobutyrate + Glycine <=> ADP + Orthophosphate + Ophthalmate (R10994, EC 6.3.2.3). Catalysed by glutathione synthase: gshB (H3L94_02035).
O-Succinyl-L-homoserine => L-Homocysteine. O-Succinyl-L-homoserine + Hydrogen sulfide <=> L-Homocysteine + Succinate (R01288, EC 2.5.1.-). Catalysed by O-succinylhomoserine sulfhydrylase: H3L94_05155.
L-Cysteine <=> D-Cysteine (R00903, EC 5.1.1.10). Catalysed by amino-acid racemase: H3L94_10960.
O-Phospho-L-serine <=> 3-Phosphonooxypyruvate. O-Phospho-L-serine + 2-Oxoglutarate <=> 3-Phosphonooxypyruvate + L-Glutamate (R04173, EC 2.6.1.52). Catalysed by phosphoserine aminotransferase: serC (H3L94_06010).
O-Phospho-L-serine => L-Cysteine. O-Phospho-L-serine + Hydrogen sulfide <=> L-Cysteine + Orthophosphate (R07274, EC 2.5.1.47). Catalysed by cysteine synthase: cysK.
L-Methionine S-oxide => L-Methionine. L-Methionine + Thioredoxin disulfide + H2O <=> L-Methionine S-oxide + Thioredoxin (R02025, EC 1.8.4.14). Catalysed by L-methionine (R)-S-oxide reductase: H3L94_02425.
(2R)-3-Sulfolactate <=> 3-Sulfopyruvate. (2R)-3-Sulfolactate + NAD+ <=> 3-Sulfopyruvate + NADH + H+ (R07136, EC 1.1.1.37). Catalysed by malate dehydrogenase: H3L94_06750.

Modules complete in this genome
Cysteine biosynthesis, serine => cysteine (M00021)
